EMBL GEMs Mycoplasma agassizii ATCC 700616: Cell Envelope Biosynthesis
Organism: Mycoplasma agassizii ATCC 700616
11 reactions.
The model file names no subsystems; reactions are grouped by the subsystem or pathway that their identifiers have in BiGG, VMH, KEGG or MetaCyc, so a group may be only a fragment of its pathway.

reaction | equation | compartment | EC | gene rule | PMID
AACPS1: Acyl-[acyl-carrier-protein] synthetase (n-C14:0) | Acyl carrier protein + ATP + Tetradecanoate (n-C14:0) => AMP + Myristoyl-ACP (n-C14:0ACP) + Diphosphate | cytosol | 6.2.1.20 | - | -
AACPS3: Acyl-[acyl-carrier-protein] synthetase  (n-C16:0) | Acyl carrier protein + ATP + Hexadecanoate (n-C16:0) => AMP + Palmitoyl-ACP (n-C16:0ACP) + Diphosphate | cytosol | 6.2.1.20 | - | -
AACPS5: Acyl-[acyl-carrier-protein] synthetase  (n-C18:1) | Acyl carrier protein + ATP + Octadecenoate (n-C18:1) => AMP + Cis-octadec-11-enoyl-[acyl-carrier protein] (n-C18:1) + Diphosphate | cytosol | - | - | -
AACPS6: Acyl-[acyl-carrier-protein] synthetase  (n-C18:0) | Acyl carrier protein + ATP + Octadecanoate (n-C18:0) => AMP + Octadecanoyl-ACP (n-C18:0ACP) + Diphosphate | cytosol | 6.2.1.20 | - | -
AACPS7: Acyl-[acyl-carrier-protein] synthetase  (n-C12:0) | Acyl carrier protein + ATP + Dodecanoate (n-C12:0) => AMP + Dodecanoyl-ACP (n-C12:0ACP) + Diphosphate | cytosol | 6.2.1. | - | -
FACOAL141t2pp: Fatty-acid-CoA ligase (tetradecenoate transport via vectoral Co-A coupling) | ATP [cytosol] + CoA [cytosol] + H+ [periplasm] + Tetradecenoate (n-C14:1) [periplasm] => AMP [cytosol] + H+ [cytosol] + Diphosphate [cytosol] + Tetradecenoyl-CoA (n-C14:1CoA) [cytosol] | several | - | - | -
FACOAE141: Fatty-acid-CoA thioesterase (tetradecenoate) | H2O + Tetradecenoyl-CoA (n-C14:1CoA) => CoA + H+ + Tetradecenoate (n-C14:1) | cytosol | - | - | -
FACOAL161t2pp: Fatty-acid-CoA ligase (hexadecenoate transport via vectoral Co-A coupling) | ATP [cytosol] + CoA [cytosol] + H+ [periplasm] + Hexadecenoate (n-C16:1) [periplasm] => AMP [cytosol] + H+ [cytosol] + Hexadecenoyl-CoA (n-C16:1CoA) [cytosol] + Diphosphate [cytosol] | several | - | - | -
FACOAE161: Fatty-acid-CoA thioesterase (hexadecenoate) | H2O + Hexadecenoyl-CoA (n-C16:1CoA) => CoA + H+ + Hexadecenoate (n-C16:1) | cytosol | - | - | -
AACPS4: Acyl-[acyl-carrier-protein] synthetase  (n-C16:1) | Acyl carrier protein + ATP + Hexadecenoate (n-C16:1) => AMP + Cis-hexadec-9-enoyl-[acyl-carrier protein] (n-C16:1) + Diphosphate | cytosol | - | - | -
UAAGMDt: PBP substrate translocator | Undecaprenyl-diphospho-N-acetylmuramoyl-(N-acetylglucosamine)-L-ala-D-glu-meso-2,6-diaminopimeloyl-D-ala-D-ala [cytosol] <=> Undecaprenyl-diphospho-N-acetylmuramoyl-(N-acetylglucosamine)-L-ala-D-glu-meso-2,6-diaminopimeloyl-D-ala-D-ala [extracellular space] | several | - | - | -